Organism: Solanum melongena
Source: EggplantCyc enzyme list, placed on PMN pathways by enzyme name (computationally predicted pathway/genome database)

Reactions in order:
1. H+ + L-serine => ethanolamine + CO2 (EC 4.1.1)
   no enzyme is linked to this step in the database
2. ethanolamine + ATP => H+ + O-phosphoethanolamine + ADP (EC 2.7.1.82)
   enzyme: ethanolamine kinase, encoded by SME2.5_02508.1_G00002.1, SME2.5_04950.1_G00001.1, SME2.5_01378.1_G00004.1, SME2.5_01378.1_G00006.1
3. S-adenosyl-L-methionine + O-phosphoethanolamine => H+ + S-adenosyl-L-homocysteine + N-methylethanolamine phosphate (EC 2.1.1.103)
   enzyme: phosphoethanolamine N-methyltransferase, encoded by SME2.5_04242.1_G00007.1, SME2.5_04732.1_G00001.1, SME2.5_08647.1_G00004.1, SME2.5_00008.1_G00043.1, SME2.5_00011.1_G00020.1
4. S-adenosyl-L-methionine + N-methylethanolamine phosphate => H+ + N-dimethylethanolamine phosphate + S-adenosyl-L-homocysteine (EC 2.1.1.103)
   no enzyme is linked to this step in the database
5. S-adenosyl-L-methionine + N-dimethylethanolamine phosphate => H+ + phosphocholine + S-adenosyl-L-homocysteine (EC 2.1.1.103)
   no enzyme is linked to this step in the database
6. phosphocholine + H2O => choline + phosphate (EC 3.1.3.75; location: periplasm (sensu Gram-negative Bacteria))
   enzyme: phosphocholine phosphatase, encoded by SME2.5_00626.1_G00003.1
7. H+ + phosphocholine + CTP => CDP-choline + diphosphate (EC 2.7.7.15)
   enzyme: CTP:phosphocholine cytidylyltransferase, encoded by SME2.5_02369.1_G00009.1, SME2.5_05063.1_G00002.1
8. a 1,2-diacyl-sn-glycerol + CDP-choline => a phosphatidylcholine + CMP + H+ (EC 2.7.8.2)
   enzyme: diacylglycerol cholinephosphotransferase, encoded by SME2.5_03599.1_G00006.1, SME2.5_00877.1_G00009.1
9. a phosphatidylcholine + H2O => a phosphatidate + choline + H+ (EC 3.1.4.4)
   enzyme: phosphatidylcholine cholineesterase, encoded by SME2.5_00079.1_G00012.1, SME2.5_00147.1_G00010.1, SME2.5_03435.1_G00005.1, SME2.5_04511.1_G00003.1, SME2.5_04578.1_G00003.1, SME2.5_05139.1_G00001.1, SME2.5_00626.1_G00007.1, SME2.5_00877.1_G00001.1, SME2.5_08303.1_G00002.1, SME2.5_01123.1_G00001.1, SME2.5_01186.1_G00007.1, SME2.5_01395.1_G00005.1, SME2.5_01564.1_G00007.1, SME2.5_01564.1_G00009.1, SME2.5_00018.1_G00030.1, SME2.5_01590.1_G00003.1, SME2.5_01645.1_G00007.1
10. S-adenosyl-L-methionine + ethanolamine => H+ + N-monomethylethanolamine + S-adenosyl-L-homocysteine (EC 2.1.1)
11. S-adenosyl-L-methionine + N-monomethylethanolamine => H+ + N-dimethylethanolamine + S-adenosyl-L-homocysteine (EC 2.1.1)
12. S-adenosyl-L-methionine + N-dimethylethanolamine => H+ + choline + S-adenosyl-L-homocysteine (EC 2.1.1)

Genes (31): SME2.5_02508.1_G00002.1, SME2.5_04950.1_G00001.1, SME2.5_01378.1_G00004.1, SME2.5_01378.1_G00006.1, SME2.5_04242.1_G00007.1, SME2.5_04732.1_G00001.1, SME2.5_08647.1_G00004.1, SME2.5_00008.1_G00043.1, SME2.5_00011.1_G00020.1, SME2.5_00626.1_G00003.1, SME2.5_02369.1_G00009.1, SME2.5_05063.1_G00002.1, SME2.5_03599.1_G00006.1, SME2.5_00877.1_G00009.1, SME2.5_00079.1_G00012.1, SME2.5_00147.1_G00010.1, SME2.5_03435.1_G00005.1, SME2.5_04511.1_G00003.1, SME2.5_04578.1_G00003.1, SME2.5_05139.1_G00001.1, SME2.5_00626.1_G00007.1, SME2.5_00877.1_G00001.1, SME2.5_08303.1_G00002.1, SME2.5_01123.1_G00001.1, SME2.5_01186.1_G00007.1, SME2.5_01395.1_G00005.1, SME2.5_01564.1_G00007.1, SME2.5_01564.1_G00009.1, SME2.5_00018.1_G00030.1, SME2.5_01590.1_G00003.1, SME2.5_01645.1_G00007.1

The pathway described above is: superpathway of choline biosynthesis

Identifier: PWY-4762
Pathway class: Fatty Acid and Lipid Biosynthesis
Sub-pathways: choline biosynthesis III; choline biosynthesis I
Evidence in the reference record: curator inference

Summary (from the reference record of this pathway):
Summary from MetaCyc: Choline is a fundamental metabolite in plants because of its contribution to the synthesis of the membrane phospholipid phosphatidylcholine, which accounts for 40 to 60% of lipids in non-plastid plant membranes [PMID 12215503]. Choline is also a precursor for the formation of glycine betaine (glycine betaine biosynthesis III (plants)) in certain plants such as spinach, where this osmoprotectant is accumulated and confers also tolerance to salinity, drought, and other environmental stresses. In addition choline has been recognized as an essential nutrient for humans [PMID 11481443]. The choline biosynthetic pathway enables plants to decouple choline synthesis from lipid metabolism (Kennedy pathway - triacylglycerol biosynthesis) and provides them with the metabolic flexibility to adapt to environmental conditions where large and variable amounts of choline are beneficial for survival [PMID 11461929]. The first step in choline biosynthesis is the direct decarboxylation of serine to ethanolamine [PMID 11461929], which is catalyzed by a serine decarboxylase unique to plants [PMID 14634155]. Ethanolamine is widely recognized as the entrance compound to choline biosynthesis. The synthesis of choline from ethanolamine may take place at three parallel pathways, where three consecutive N-methylation steps are carried out either on free-bases, phospho-bases [PMID 10799484], phosphatidyl-bases [PMID 11481443] or a mixture of the latter. The biosynthesis of choline appears to be regulated by a feedback response of phosphocholine inhibiting its own synthesis by decreasing N-methyltransferase (PEAMT) activities involved in the pathway [PMID 10799484]. The activity of PEAMT was considerably increased when plants were exposed to salt stress [PMID 10799484] [PMID 12232019], which is consistent with the high demand for choline as osmoprotectant precursor in such plants. The release of choline from the different pathway levels is species-specific. Phosphocholine can either be directly dephosphorylated to release choline as observed in spinach [PMID 12232019] or incorporated into phosphatidylcholine with the subsequent release of choline, as in tobacco [PMID 10806254].
